MapMan bin: Cell wall organisation > cell wall proteins > hydroxyproline-rich glycoprotein activities > extensin activities > extensin glycosylation > extensin beta-1,3-arabinofuranosyltransferase (XEG113)
Species: Glycine max
Database: MapMan bin assignment (PLAZA 5.0)
Identifier: 21.4.1.3.3.3
Parent bin: Cell wall organisation > cell wall proteins > hydroxyproline-rich glycoprotein activities > extensin activities > extensin glycosylation

Genes assigned to this bin (4):
- LOC100780346 (arabinosyltransferase XEG113)
- LOC100776463 (arabinosyltransferase XEG113)
- LOC100789338 (arabinosyltransferase XEG113)
- LOC100819032 (arabinosyltransferase XEG113)
